Tricarboxylic acid cycle in Streptosporangium sandarakinum

Class: Carbohydrate metabolism. Proteins placed by automatic annotation (unreviewed entries).

Sub-pathway: (S)-malate from fumarate
Step 1 of 1: fumarate hydratase (EC 4.2.1.2). Genes: fumC (HDA43_004915, A0A852V6C0)
  (S)-malate = fumarate + H2O [RHEA:12460]

Sub-pathway: isocitrate from oxaloacetate
Step 1 of 2: citrate synthase (unknown stereospecificity) (EC 2.3.3.16); citrate (Si)-synthase (EC 2.3.3.1). Genes: HDA43_002154 (A0A852V2C4)
  oxaloacetate + acetyl-CoA + H2O = citrate + CoA + H(+) [RHEA:16845]
Step 2 of 2: aconitate hydratase (EC 4.2.1.3). Genes: HDA43_005708 (A0A852VAH6)
  citrate = D-threo-isocitrate [RHEA:10336]

Sub-pathway: succinyl-CoA from 2-oxoglutarate (dehydrogenase route)
Step 1 of 1: dihydrolipoyllysine-residue succinyltransferase (EC 2.3.1.61); oxoglutarate dehydrogenase (succinyl-transferring) (EC 1.2.4.2). Genes: HDA43_004711 (A0A852V303)
  N(6)-[(R)-dihydrolipoyl]-L-lysyl-[protein] + succinyl-CoA = N(6)-[(R)-S(8)-succinyldihydrolipoyl]-L-lysyl-[protein] + CoA [RHEA:15213]
  N(6)-[(R)-lipoyl]-L-lysyl-[protein] + 2-oxoglutarate + H(+) = N(6)-[(R)-S(8)-succinyldihydrolipoyl]-L-lysyl-[protein] + CO2 [RHEA:12188]

Sub-pathway: succinate from succinyl-CoA (ligase route)
Step 1 of 1: succinate--CoA ligase (ADP-forming) (EC 6.2.1.5); succinate--CoA ligase (GDP-forming) (EC 6.2.1.4). Genes: sucD (HDA43_002162, A0A852UXS3), sucC (HDA43_002163, A0A852UY74)
  succinate + ATP + CoA = succinyl-CoA + ADP + phosphate [RHEA:17661]
  GTP + succinate + CoA = succinyl-CoA + GDP + phosphate [RHEA:22120]

Not placed at a step:
Other members. Genes: HDA43_002357 (A0A852UXH4)
